Nitrogen metabolism in Metschnikowia aff. pulcherrima

Class: Energy metabolism. Proteins placed by automatic annotation (unreviewed entries).

Member: glutamate synthase (NADH) (EC 1.4.1.14). Genes: MPUL0D03440 (METSCH_D03440, A0A4P6XP70)
  2 L-glutamate + NAD(+) = L-glutamine + 2-oxoglutarate + NADH + H(+) [RHEA:13753]
